IMP biosynthesis via de novo pathway in Pycnonotus jocosus

Class: Purine metabolism. Proteins placed by automatic annotation (unreviewed entries).

Sub-pathway: 5-amino-1-(5-phospho-D-ribosyl)imidazole from N(2)-formyl-N(1)-(5-phospho-D-ribosyl)glycinamide
Step 2 of 2: phosphoribosylformylglycinamidine cyclo-ligase (EC 6.3.3.1); phosphoribosylamine--glycine ligase (EC 6.3.4.13); phosphoribosylglycinamide formyltransferase 1 (EC 2.1.2.2). Genes: Gart (PYCJOC_R06988, A0A7L2NI82)
  2-formamido-N(1)-(5-O-phospho-beta-D-ribosyl)acetamidine + ATP = 5-amino-1-(5-phospho-beta-D-ribosyl)imidazole + ADP + phosphate + H(+) [RHEA:23032]
  5-phospho-beta-D-ribosylamine + glycine + ATP = N(1)-(5-phospho-beta-D-ribosyl)glycinamide + ADP + phosphate + H(+) [RHEA:17453]
  N(1)-(5-phospho-beta-D-ribosyl)glycinamide + (6R)-10-formyltetrahydrofolate = N(2)-formyl-N(1)-(5-phospho-beta-D-ribosyl)glycinamide + (6S)-5,6,7,8-tetrahydrofolate + H(+) [RHEA:15053]

Sub-pathway: 5-amino-1-(5-phospho-D-ribosyl)imidazole-4-carboxamide from 5-amino-1-(5-phospho-D-ribosyl)imidazole-4-carboxylate
Step 2 of 2: adenylosuccinate lyase (EC 4.3.2.2). Genes: Adsl (PYCJOC_R02511, A0A7L2P5K6)
  N(6)-(1,2-dicarboxyethyl)-AMP = fumarate + AMP [RHEA:16853]
  (2S)-2-[5-amino-1-(5-phospho-beta-D-ribosyl)imidazole-4-carboxamido]succinate = 5-amino-1-(5-phospho-beta-D-ribosyl)imidazole-4-carboxamide + fumarate [RHEA:23920]

Sub-pathway: IMP from 5-formamido-1-(5-phospho-D-ribosyl)imidazole-4-carboxamide
Step 1 of 1: IMP cyclohydrolase (EC 3.5.4.10); phosphoribosylaminoimidazolecarboxamide formyltransferase (EC 2.1.2.3). Genes: Atic (PYCJOC_R08448, A0A7L2NXZ4)
  IMP + H2O = 5-formamido-1-(5-phospho-D-ribosyl)imidazole-4-carboxamide [RHEA:18445]
  (6R)-10-formyltetrahydrofolate + 5-amino-1-(5-phospho-beta-D-ribosyl)imidazole-4-carboxamide = 5-formamido-1-(5-phospho-D-ribosyl)imidazole-4-carboxamide + (6S)-5,6,7,8-tetrahydrofolate [RHEA:22192]
  10-formyldihydrofolate + 5-amino-1-(5-phospho-beta-D-ribosyl)imidazole-4-carboxamide = 5-formamido-1-(5-phospho-D-ribosyl)imidazole-4-carboxamide + 7,8-dihydrofolate [RHEA:59144]

Not placed at a step:
Other members. Genes: Airc (PYCJOC_R14186, A0A7L2NHA6)
